Organism: Actinidia chinensis
Source: MapMan bin assignment (PLAZA 5.0)

Genes assigned to this bin (6):
Actinidia06708, Actinidia18574, Actinidia28919, Actinidia31292, Actinidia33950, Actinidia34586

MapMan bin: Chromatin organisation > DNA methylation > ROS1-mediated DNA demethylation > methylcytosine-specific DNA glycosylase (ROS1)
Identifier: 12.5.3.1
Parent bin: Chromatin organisation > DNA methylation > ROS1-mediated DNA demethylation
